L-methionine biosynthesis via de novo pathway in Mycobacterium novum

Class: Amino-acid biosynthesis. Proteins placed by automatic annotation (unreviewed entries).

Sub-pathway: L-homocysteine from O-succinyl-L-homoserine
Step 1 of 1. Genes: metZ (MNVM_14520, A0A7I7JMD2)
  O-succinyl-L-homoserine + hydrogen sulfide = L-homocysteine + succinate [RHEA:27826]

Sub-pathway: L-homoserine from L-aspartate
Step 1 of 3: aspartate kinase (EC 2.7.2.4). Genes: ask (MNVM_22080, A0A7I7JMK8)
  L-aspartate + ATP = 4-phospho-L-aspartate + ADP [RHEA:23776]
Step 2 of 3: aspartate-semialdehyde dehydrogenase (EC 1.2.1.11). Genes: asd (MNVM_22090, A0A7I7JNZ5)
  L-aspartate 4-semialdehyde + phosphate + NADP(+) = 4-phospho-L-aspartate + NADPH + H(+) [RHEA:24284]
Step 3 of 3: homoserine dehydrogenase (EC 1.1.1.3). Genes: MNVM_05650 (A0A7I7JJP5)
  L-homoserine + NAD(+) = L-aspartate 4-semialdehyde + NADH + H(+) [RHEA:15757]
  L-homoserine + NADP(+) = L-aspartate 4-semialdehyde + NADPH + H(+) [RHEA:15761]

Sub-pathway: L-methionine from L-homocysteine (MetE route)
Step 1 of 1: 5-methyltetrahydropteroyltriglutamate--homocysteine S-methyltransferase (EC 2.1.1.14). Genes: metE (MNVM_07480, A0A7I7JIA9)
  5-methyltetrahydropteroyltri-L-glutamate + L-homocysteine = tetrahydropteroyltri-L-glutamate + L-methionine [RHEA:21196]

Sub-pathway: L-methionine from L-homocysteine (MetH route)
Step 1 of 1: methionine synthase (EC 2.1.1.13). Genes: metH (MNVM_00940, A0A7I7JGZ7)
  (6S)-5-methyl-5,6,7,8-tetrahydrofolate + L-homocysteine = (6S)-5,6,7,8-tetrahydrofolate + L-methionine [RHEA:11172]

Sub-pathway: O-acetyl-L-homoserine from L-homoserine
Step 1 of 1: homoserine O-acetyltransferase (EC 2.3.1.31). Genes: metX (MNVM_28810, A0A7I7JPN3)
  L-homoserine + acetyl-CoA = O-acetyl-L-homoserine + CoA [RHEA:13701]
